A KEGG organism pathway
Organism: Paenibacillus spongiae (Prokaryotes > Bacteria > Bacilli > Paenibacillus)
Genes are placed on KEGG's reference pathway by orthology. The organism may not use every step.

[Reaction sequence 1]
1) Acetyl-[acyl-carrier protein] + Malonyl-[acyl-carrier protein] => Acetoacetyl-[acp]. Acetyl-[acyl-carrier protein] + Malonyl-[acyl-carrier protein] <=> Acetoacetyl-[acp] + CO2 + Acyl-carrier protein (R04355, EC 2.3.1.179). Catalysed by 3-oxoacyl-[acyl-carrier-protein] synthase II: fabF (L1F29_11850), L1F29_19815.
2) Acetoacetyl-[acp] <=> (3R)-3-Hydroxybutanoyl-[acyl-carrier protein]. (3R)-3-Hydroxybutanoyl-[acyl-carrier protein] + NADP+ <=> Acetoacetyl-[acp] + NADPH + H+ (R04533, EC 1.1.1.100). Catalysed by 3-oxoacyl-[acyl-carrier protein] reductase: L1F29_02485, L1F29_07915, fabG (L1F29_11840), fabG (L1F29_12350), L1F29_16035, L1F29_18860, L1F29_22635, L1F29_25475, L1F29_30050, L1F29_30780.
3) (3R)-3-Hydroxybutanoyl-[acyl-carrier protein] <=> But-2-enoyl-[acyl-carrier protein]. (3R)-3-Hydroxybutanoyl-[acyl-carrier protein] <=> But-2-enoyl-[acyl-carrier protein] + H2O (R04428, EC 4.2.1.59). Catalysed by 3-hydroxyacyl-[acyl-carrier-protein] dehydratase: fabZ (L1F29_31825).
4) But-2-enoyl-[acyl-carrier protein] <=> Butyryl-[acp]. Butyryl-[acp] + NAD+ <=> But-2-enoyl-[acyl-carrier protein] + NADH + H+ (R04429, EC 1.3.1.9). Catalysed by enoyl-[acyl-carrier protein] reductase I: fabI (L1F29_03220); enoyl-[acyl-carrier protein] reductase / trans-2-enoyl-CoA reductase (NAD+): L1F29_17135. Alternatively: Butyryl-[acp] + NADP+ <=> But-2-enoyl-[acyl-carrier protein] + NADPH + H+ (R04430, EC 1.3.1.10). Catalysed by enoyl-[acyl-carrier protein] reductase I: fabI.
5) Butyryl-[acp] + Malonyl-[acyl-carrier protein] => 3-Oxohexanoyl-[acp]. Butyryl-[acp] + Malonyl-[acyl-carrier protein] <=> 3-Oxohexanoyl-[acp] + CO2 + Acyl-carrier protein (R04952, EC 2.3.1.179). Catalysed by 3-oxoacyl-[acyl-carrier-protein] synthase II: fabF, L1F29_19815.
6) 3-Oxohexanoyl-[acp] <=> (3R)-3-Hydroxyhexanoyl-[acyl-carrier protein]. (3R)-3-Hydroxyhexanoyl-[acyl-carrier protein] + NADP+ <=> 3-Oxohexanoyl-[acp] + NADPH + H+ (R04953, EC 1.1.1.100). Catalysed by 3-oxoacyl-[acyl-carrier protein] reductase: L1F29_02485, L1F29_07915, fabG, L1F29_16035, L1F29_18860, L1F29_22635, L1F29_25475, L1F29_30050, L1F29_30780.
7) (3R)-3-Hydroxyhexanoyl-[acyl-carrier protein] <=> trans-Hex-2-enoyl-[acp]. (3R)-3-Hydroxyhexanoyl-[acyl-carrier protein] <=> trans-Hex-2-enoyl-[acp] + H2O (R04954, EC 4.2.1.59). Catalysed by 3-hydroxyacyl-[acyl-carrier-protein] dehydratase: fabZ.
8) trans-Hex-2-enoyl-[acp] <=> Hexanoyl-[acp]. Hexanoyl-[acp] + NAD+ <=> trans-Hex-2-enoyl-[acp] + NADH + H+ (R04955, EC 1.3.1.9). Catalysed by enoyl-[acyl-carrier protein] reductase I: fabI; enoyl-[acyl-carrier protein] reductase / trans-2-enoyl-CoA reductase (NAD+): L1F29_17135. Alternatively: Hexanoyl-[acp] + NADP+ <=> trans-Hex-2-enoyl-[acp] + NADPH + H+ (R04956, EC 1.3.1.10). Catalysed by enoyl-[acyl-carrier protein] reductase I: fabI.
9) Hexanoyl-[acp] + Malonyl-[acyl-carrier protein] => 3-Oxooctanoyl-[acp]. Hexanoyl-[acp] + Malonyl-[acyl-carrier protein] <=> 3-Oxooctanoyl-[acp] + CO2 + Acyl-carrier protein (R04957, EC 2.3.1.179). Catalysed by 3-oxoacyl-[acyl-carrier-protein] synthase II: fabF, L1F29_19815.
10) 3-Oxooctanoyl-[acp] <=> (3R)-3-Hydroxyoctanoyl-[acyl-carrier protein]. (3R)-3-Hydroxyoctanoyl-[acyl-carrier protein] + NADP+ <=> 3-Oxooctanoyl-[acp] + NADPH + H+ (R04536, EC 1.1.1.100). Catalysed by 3-oxoacyl-[acyl-carrier protein] reductase: L1F29_02485, L1F29_07915, fabG, L1F29_16035, L1F29_18860, L1F29_22635, L1F29_25475, L1F29_30050, L1F29_30780.
11) (3R)-3-Hydroxyoctanoyl-[acyl-carrier protein] <=> trans-Oct-2-enoyl-[acp]. (3R)-3-Hydroxyoctanoyl-[acyl-carrier protein] <=> trans-Oct-2-enoyl-[acp] + H2O (R04537, EC 4.2.1.59). Catalysed by 3-hydroxyacyl-[acyl-carrier-protein] dehydratase: fabZ.
12) trans-Oct-2-enoyl-[acp] <=> Octanoyl-[acp]. Octanoyl-[acp] + NAD+ <=> trans-Oct-2-enoyl-[acp] + NADH + H+ (R04958, EC 1.3.1.9). Catalysed by enoyl-[acyl-carrier protein] reductase I: fabI; enoyl-[acyl-carrier protein] reductase / trans-2-enoyl-CoA reductase (NAD+): L1F29_17135. Alternatively: Octanoyl-[acp] + NADP+ <=> trans-Oct-2-enoyl-[acp] + NADPH + H+ (R04959, EC 1.3.1.10). Catalysed by enoyl-[acyl-carrier protein] reductase I: fabI.
13) Octanoyl-[acp] + Malonyl-[acyl-carrier protein] => 3-Oxodecanoyl-[acp]. Octanoyl-[acp] + Malonyl-[acyl-carrier protein] <=> 3-Oxodecanoyl-[acp] + CO2 + Acyl-carrier protein (R04960, EC 2.3.1.179). Catalysed by 3-oxoacyl-[acyl-carrier-protein] synthase II: fabF, L1F29_19815.
14) 3-Oxodecanoyl-[acp] <=> (3R)-3-Hydroxydecanoyl-[acyl-carrier protein]. (3R)-3-Hydroxydecanoyl-[acyl-carrier protein] + NADP+ <=> 3-Oxodecanoyl-[acp] + NADPH (R04534, EC 1.1.1.100). Catalysed by 3-oxoacyl-[acyl-carrier protein] reductase: L1F29_02485, L1F29_07915, fabG, L1F29_16035, L1F29_18860, L1F29_22635, L1F29_25475, L1F29_30050, L1F29_30780.
15) (3R)-3-Hydroxydecanoyl-[acyl-carrier protein] <=> trans-Dec-2-enoyl-[acp]. (3R)-3-Hydroxydecanoyl-[acyl-carrier protein] <=> trans-Dec-2-enoyl-[acp] + H2O (R04535, EC 4.2.1.59). Catalysed by 3-hydroxyacyl-[acyl-carrier-protein] dehydratase: fabZ.
16) trans-Dec-2-enoyl-[acp] <=> Decanoyl-[acp]. Decanoyl-[acp] + NAD+ <=> trans-Dec-2-enoyl-[acp] + NADH + H+ (R04961, EC 1.3.1.9). Catalysed by enoyl-[acyl-carrier protein] reductase I: fabI; enoyl-[acyl-carrier protein] reductase / trans-2-enoyl-CoA reductase (NAD+): L1F29_17135. Alternatively: Decanoyl-[acp] + NADP+ <=> trans-Dec-2-enoyl-[acp] + NADPH + H+ (R04962, EC 1.3.1.10). Catalysed by enoyl-[acyl-carrier protein] reductase I: fabI.
17) Decanoyl-[acp] + Malonyl-[acyl-carrier protein] => 3-Oxododecanoyl-[acp]. Decanoyl-[acp] + Malonyl-[acyl-carrier protein] <=> 3-Oxododecanoyl-[acp] + CO2 + Acyl-carrier protein (R04963, EC 2.3.1.179). Catalysed by 3-oxoacyl-[acyl-carrier-protein] synthase II: fabF, L1F29_19815.
18) 3-Oxododecanoyl-[acp] <=> (3R)-3-Hydroxydodecanoyl-[acyl-carrier protein]. (3R)-3-Hydroxydodecanoyl-[acyl-carrier protein] + NADP+ <=> 3-Oxododecanoyl-[acp] + NADPH + H+ (R04964, EC 1.1.1.100). Catalysed by 3-oxoacyl-[acyl-carrier protein] reductase: L1F29_02485, L1F29_07915, fabG, L1F29_16035, L1F29_18860, L1F29_22635, L1F29_25475, L1F29_30050, L1F29_30780.
19) (3R)-3-Hydroxydodecanoyl-[acyl-carrier protein] <=> trans-Dodec-2-enoyl-[acp]. (3R)-3-Hydroxydodecanoyl-[acyl-carrier protein] <=> trans-Dodec-2-enoyl-[acp] + H2O (R04965, EC 4.2.1.59). Catalysed by 3-hydroxyacyl-[acyl-carrier-protein] dehydratase: fabZ.
20) trans-Dodec-2-enoyl-[acp] <=> Dodecanoyl-[acyl-carrier protein]. Dodecanoyl-[acyl-carrier protein] + NAD+ <=> trans-Dodec-2-enoyl-[acp] + NADH + H+ (R04724, EC 1.3.1.9). Catalysed by enoyl-[acyl-carrier protein] reductase I: fabI; enoyl-[acyl-carrier protein] reductase / trans-2-enoyl-CoA reductase (NAD+): L1F29_17135. Alternatively: Dodecanoyl-[acyl-carrier protein] + NADP+ <=> trans-Dodec-2-enoyl-[acp] + NADPH + H+ (R04725, EC 1.3.1.10). Catalysed by enoyl-[acyl-carrier protein] reductase I: fabI.
21) Dodecanoyl-[acyl-carrier protein] + Malonyl-[acyl-carrier protein] => 3-Oxotetradecanoyl-[acp]. Dodecanoyl-[acyl-carrier protein] + Malonyl-[acyl-carrier protein] <=> 3-Oxotetradecanoyl-[acp] + CO2 + Acyl-carrier protein (R04726, EC 2.3.1.179). Catalysed by 3-oxoacyl-[acyl-carrier-protein] synthase II: fabF, L1F29_19815.
22) 3-Oxotetradecanoyl-[acp] <=> (3R)-3-Hydroxytetradecanoyl-[acyl-carrier protein]. (3R)-3-Hydroxytetradecanoyl-[acyl-carrier protein] + NADP+ <=> 3-Oxotetradecanoyl-[acp] + NADPH + H+ (R04566, EC 1.1.1.100). Catalysed by 3-oxoacyl-[acyl-carrier protein] reductase: L1F29_02485, L1F29_07915, fabG, L1F29_16035, L1F29_18860, L1F29_22635, L1F29_25475, L1F29_30050, L1F29_30780.
23) (3R)-3-Hydroxytetradecanoyl-[acyl-carrier protein] <=> trans-Tetradec-2-enoyl-[acp]. (3R)-3-Hydroxytetradecanoyl-[acyl-carrier protein] <=> trans-Tetradec-2-enoyl-[acp] + H2O (R04568, EC 4.2.1.59). Catalysed by 3-hydroxyacyl-[acyl-carrier-protein] dehydratase: fabZ.
24) trans-Tetradec-2-enoyl-[acp] <=> Tetradecanoyl-[acp]. Tetradecanoyl-[acp] + NAD+ <=> trans-Tetradec-2-enoyl-[acp] + NADH + H+ (R04966, EC 1.3.1.9). Catalysed by enoyl-[acyl-carrier protein] reductase I: fabI; enoyl-[acyl-carrier protein] reductase / trans-2-enoyl-CoA reductase (NAD+): L1F29_17135. Alternatively: Tetradecanoyl-[acp] + NADP+ <=> trans-Tetradec-2-enoyl-[acp] + NADPH + H+ (R04967, EC 1.3.1.10). Catalysed by enoyl-[acyl-carrier protein] reductase I: fabI.
25) Tetradecanoyl-[acp] + Malonyl-[acyl-carrier protein] => 3-Oxohexadecanoyl-[acp]. Tetradecanoyl-[acp] + Malonyl-[acyl-carrier protein] <=> 3-Oxohexadecanoyl-[acp] + CO2 + Acyl-carrier protein (R04968, EC 2.3.1.179). Catalysed by 3-oxoacyl-[acyl-carrier-protein] synthase II: fabF, L1F29_19815.
26) 3-Oxohexadecanoyl-[acp] <=> (3R)-3-Hydroxypalmitoyl-[acyl-carrier protein]. (3R)-3-Hydroxypalmitoyl-[acyl-carrier protein] + NADP+ <=> 3-Oxohexadecanoyl-[acp] + NADPH + H+ (R04543, EC 1.1.1.100). Catalysed by 3-oxoacyl-[acyl-carrier protein] reductase: L1F29_02485, L1F29_07915, fabG, L1F29_16035, L1F29_18860, L1F29_22635, L1F29_25475, L1F29_30050, L1F29_30780.
27) (3R)-3-Hydroxypalmitoyl-[acyl-carrier protein] <=> trans-Hexadec-2-enoyl-[acp]. (3R)-3-Hydroxypalmitoyl-[acyl-carrier protein] <=> trans-Hexadec-2-enoyl-[acp] + H2O (R04544, EC 4.2.1.59). Catalysed by 3-hydroxyacyl-[acyl-carrier-protein] dehydratase: fabZ.
28) trans-Hexadec-2-enoyl-[acp] <=> Hexadecanoyl-[acp]. Hexadecanoyl-[acp] + NAD+ <=> trans-Hexadec-2-enoyl-[acp] + NADH + H+ (R04969, EC 1.3.1.9). Catalysed by enoyl-[acyl-carrier protein] reductase I: fabI; enoyl-[acyl-carrier protein] reductase / trans-2-enoyl-CoA reductase (NAD+): L1F29_17135. Alternatively: Hexadecanoyl-[acp] + NADP+ <=> trans-Hexadec-2-enoyl-[acp] + NADPH + H+ (R04970, EC 1.3.1.10). Catalysed by enoyl-[acyl-carrier protein] reductase I: fabI.

[Reaction sequence 2 (genes listed for only part of it)]
1) Acetyl-CoA <=> Malonyl-CoA. ATP + Acetyl-CoA + HCO3- <=> ADP + Orthophosphate + Malonyl-CoA (R00742, EC 6.4.1.2). Catalysed by acetyl-CoA carboxylase, biotin carboxylase subunit: accC (L1F29_10930); acetyl-CoA carboxylase carboxyl transferase subunit alpha: L1F29_08780; acetyl-CoA carboxylase carboxyl transferase subunit beta: accD (L1F29_08775); acetyl-CoA carboxylase biotin carboxyl carrier protein: accB (L1F29_10925).
2) Malonyl-CoA => Malonyl-[acyl-carrier protein]. Malonyl-CoA + Acyl-carrier protein <=> CoA + Malonyl-[acyl-carrier protein] (R01626, EC 2.3.1.39). Catalysed by [acyl-carrier-protein] S-malonyltransferase: fabD (L1F29_11835).
3) From the substrate of step 1: Acetyl-CoA => Acetyl-[acyl-carrier protein]. Reaction R01624. No gene is listed for this step.
4) Acetyl-[acyl-carrier protein] + Malonyl-[acyl-carrier protein] => Acetoacetyl-[acp]. Reaction R04355 (fabF, L1F29_19815), as in step 1 of reaction sequence 1.
* Alternative to steps 3-4: Acetyl-CoA + Malonyl-[acyl-carrier protein] => Acetoacetyl-[acp]. Acetyl-CoA + Malonyl-[acyl-carrier protein] <=> Acetoacetyl-[acp] + CoA + CO2 (R10707, EC 2.3.1.180). Catalysed by 3-oxoacyl-[acyl-carrier-protein] synthase III: L1F29_11830, L1F29_13040, L1F29_24850.

[Further reactions]
* Hexadecanoic acid => Palmitoyl-CoA. ATP + Hexadecanoic acid + CoA <=> AMP + Palmitoyl-CoA + Diphosphate (R01280, EC 6.2.1.3). Catalysed by long-chain-fatty-acid---CoA ligase: L1F29_03000.
* Acyl-[acyl-carrier protein] + Malonyl-[acyl-carrier protein] => 3-Oxoacyl-[acyl-carrier protein]. Acyl-[acyl-carrier protein] + Malonyl-[acyl-carrier protein] <=> 3-Oxoacyl-[acyl-carrier protein] + CO2 + Acyl-carrier protein (R02768, EC 2.3.1.179). Catalysed by 3-oxoacyl-[acyl-carrier-protein] synthase II: fabF, L1F29_19815.
* 3-Oxoacyl-[acyl-carrier protein] <=> (3R)-3-Hydroxyacyl-[acyl-carrier protein]. (3R)-3-Hydroxyacyl-[acyl-carrier protein] + NADP+ <=> 3-Oxoacyl-[acyl-carrier protein] + NADPH + H+ (R02767, EC 1.1.1.100). Catalysed by 3-oxoacyl-[acyl-carrier protein] reductase: L1F29_02485, L1F29_07915, fabG, L1F29_16035, L1F29_18860, L1F29_22635, L1F29_25475, L1F29_30050, L1F29_30780.
* (3R)-3-Hydroxyacyl-[acyl-carrier protein] <=> trans-2,3-Dehydroacyl-[acyl-carrier protein]. (3R)-3-Hydroxyacyl-[acyl-carrier protein] <=> trans-2,3-Dehydroacyl-[acyl-carrier protein] + H2O (R10208, EC 4.2.1.59). Catalysed by 3-hydroxyacyl-[acyl-carrier-protein] dehydratase: fabZ.
* trans-2,3-Dehydroacyl-[acyl-carrier protein] <=> Acyl-[acyl-carrier protein]. Acyl-[acyl-carrier protein] + NAD+ <=> trans-2,3-Dehydroacyl-[acyl-carrier protein] + NADH + H+ (R01403, EC 1.3.1.9). Catalysed by enoyl-[acyl-carrier protein] reductase I: fabI; enoyl-[acyl-carrier protein] reductase / trans-2-enoyl-CoA reductase (NAD+): L1F29_17135.
* trans-2,3-Dehydroacyl-[acyl-carrier protein] <=> Acyl-[acyl-carrier protein]. Acyl-[acyl-carrier protein] + NADP+ <=> trans-2,3-Dehydroacyl-[acyl-carrier protein] + NADPH + H+ (R01404, EC 1.3.1.10). Catalysed by enoyl-[acyl-carrier protein] reductase I: fabI.
* Hexadecanoyl-[acp] + Malonyl-[acyl-carrier protein] => 3-Oxostearoyl-[acp]. Hexadecanoyl-[acp] + Malonyl-[acyl-carrier protein] <=> 3-Oxostearoyl-[acp] + Acyl-carrier protein + CO2 (R07762, EC 2.3.1.179). Catalysed by 3-oxoacyl-[acyl-carrier-protein] synthase II: fabF, L1F29_19815.
* 3-Oxostearoyl-[acp] <=> (3R)-3-Hydroxyoctadecanoyl-[acyl-carrier protein]. 3-Oxostearoyl-[acp] + NADPH + H+ <=> (3R)-3-Hydroxyoctadecanoyl-[acyl-carrier protein] + NADP+ (R07763, EC 1.1.1.100). Catalysed by 3-oxoacyl-[acyl-carrier protein] reductase: L1F29_02485, L1F29_07915, fabG, L1F29_16035, L1F29_18860, L1F29_22635, L1F29_25475, L1F29_30050, L1F29_30780.
* (3R)-3-Hydroxyoctadecanoyl-[acyl-carrier protein] <=> (2E)-Octadecenoyl-[acp]. (3R)-3-Hydroxyoctadecanoyl-[acyl-carrier protein] <=> (2E)-Octadecenoyl-[acp] + H2O (R07764, EC 2.3.1.-, 4.2.1.-). Catalysed by 3-hydroxyacyl-[acyl-carrier-protein] dehydratase: fabZ.
* (2E)-Octadecenoyl-[acp] <=> Octadecanoyl-[acyl-carrier protein]. (2E)-Octadecenoyl-[acp] + NADH + H+ <=> Octadecanoyl-[acyl-carrier protein] + NAD+ (R07765, EC 1.3.1.9). Catalysed by enoyl-[acyl-carrier protein] reductase I: fabI.
* Long-chain fatty acid => Long-chain acyl-CoA. ATP + Long-chain fatty acid + CoA <=> AMP + Diphosphate + Long-chain acyl-CoA (R00390, EC 6.2.1.3). Catalysed by long-chain-fatty-acid---CoA ligase: L1F29_03000.

[Other genes on the map]
* acpP (L1F29_11845): acyl carrier protein [K02078]
* L1F29_24815: acyl carrier protein [K02078]

This pathway is Fatty acid biosynthesis - Paenibacillus spongiae.
KEGG pathway pspn00061
Class: Metabolism > Lipid metabolism

[Modules complete in this genome]
* beta-Oxidation, acyl-CoA synthesis (M00086)
* Fatty acid biosynthesis, initiation (M00082)
* Fatty acid biosynthesis, elongation (M00083)
